IMP biosynthesis via de novo pathway in Streptomyces alkaliterrae

Class: Purine metabolism. Proteins placed by automatic annotation (unreviewed entries).

Sub-pathway: IMP from 5-formamido-1-(5-phospho-D-ribosyl)imidazole-4-carboxamide
Step 1 of 1: IMP cyclohydrolase (EC 3.5.4.10); phosphoribosylaminoimidazolecarboxamide formyltransferase (EC 2.1.2.3). Genes: purH (FNX44_017440, A0A5P0YTI0)
  IMP + H2O = 5-formamido-1-(5-phospho-D-ribosyl)imidazole-4-carboxamide [RHEA:18445]
  (6R)-10-formyltetrahydrofolate + 5-amino-1-(5-phospho-beta-D-ribosyl)imidazole-4-carboxamide = 5-formamido-1-(5-phospho-D-ribosyl)imidazole-4-carboxamide + (6S)-5,6,7,8-tetrahydrofolate [RHEA:22192]

Sub-pathway: N(1)-(5-phospho-D-ribosyl)glycinamide from 5-phospho-alpha-D-ribose 1-diphosphate
Step 1 of 2: amidophosphoribosyltransferase (EC 2.4.2.14). Genes: purF (FNX44_015785, A0A5P0YSL2)
  5-phospho-beta-D-ribosylamine + L-glutamate + diphosphate = 5-phospho-alpha-D-ribose 1-diphosphate + L-glutamine + H2O [RHEA:14905]
Step 2 of 2: phosphoribosylamine--glycine ligase (EC 6.3.4.13). Genes: purD (FNX44_013190, A0A5P0YT60)
  5-phospho-beta-D-ribosylamine + glycine + ATP = N(1)-(5-phospho-beta-D-ribosyl)glycinamide + ADP + phosphate + H(+) [RHEA:17453]

Sub-pathway: N(2)-formyl-N(1)-(5-phospho-D-ribosyl)glycinamide from N(1)-(5-phospho-D-ribosyl)glycinamide (10-formyl THF route)
Step 1 of 1: phosphoribosylglycinamide formyltransferase 1 (EC 2.1.2.2). Genes: purN (FNX44_017445, A0A5P0YTI6)
  N(1)-(5-phospho-beta-D-ribosyl)glycinamide + (6R)-10-formyltetrahydrofolate = N(2)-formyl-N(1)-(5-phospho-beta-D-ribosyl)glycinamide + (6S)-5,6,7,8-tetrahydrofolate + H(+) [RHEA:15053]

Sub-pathway: 5-amino-1-(5-phospho-D-ribosyl)imidazole from N(2)-formyl-N(1)-(5-phospho-D-ribosyl)glycinamide
Step 1 of 2: phosphoribosylformylglycinamidine synthase (EC 6.3.5.3). Genes: purS (FNX44_015810, A0A5P0YSL0), purL (FNX44_015800, A0A5P0YXU3)
  N(2)-formyl-N(1)-(5-phospho-beta-D-ribosyl)glycinamide + L-glutamine + ATP + H2O = 2-formamido-N(1)-(5-O-phospho-beta-D-ribosyl)acetamidine + L-glutamate + ADP + phosphate + H(+) [RHEA:17129]
Step 1 of 2: phosphoribosylformylglycinamidine synthase (EC 6.3.5.3); glutaminase (EC 3.5.1.2). Genes: purQ (FNX44_015805, A0A5P0YTR5)
  N(2)-formyl-N(1)-(5-phospho-beta-D-ribosyl)glycinamide + L-glutamine + ATP + H2O = 2-formamido-N(1)-(5-O-phospho-beta-D-ribosyl)acetamidine + L-glutamate + ADP + phosphate + H(+) [RHEA:17129]
  L-glutamine + H2O = L-glutamate + NH4(+) [RHEA:15889]
Step 2 of 2: phosphoribosylformylglycinamidine cyclo-ligase (EC 6.3.3.1). Genes: purM (FNX44_027145, A0A5P0YZV8)
  2-formamido-N(1)-(5-O-phospho-beta-D-ribosyl)acetamidine + ATP = 5-amino-1-(5-phospho-beta-D-ribosyl)imidazole + ADP + phosphate + H(+) [RHEA:23032]

Sub-pathway: 5-amino-1-(5-phospho-D-ribosyl)imidazole-4-carboxylate from 5-amino-1-(5-phospho-D-ribosyl)imidazole (N5-CAIR route)
Step 1 of 2: 5-(carboxyamino)imidazole ribonucleotide synthase (EC 6.3.4.18). Genes: purK (FNX44_013555, A0A5P0YRI7)
  5-amino-1-(5-phospho-beta-D-ribosyl)imidazole + hydrogencarbonate + ATP = 5-carboxyamino-1-(5-phospho-D-ribosyl)imidazole + ADP + phosphate + 2 H(+) [RHEA:19317]
Step 2 of 2: 5-(carboxyamino)imidazole ribonucleotide mutase (EC 5.4.99.18). Genes: purE (FNX44_013560, A0A5P0YWL0)
  5-carboxyamino-1-(5-phospho-D-ribosyl)imidazole + H(+) = 5-amino-1-(5-phospho-D-ribosyl)imidazole-4-carboxylate [RHEA:13193]

Sub-pathway: 5-amino-1-(5-phospho-D-ribosyl)imidazole-4-carboxamide from 5-amino-1-(5-phospho-D-ribosyl)imidazole-4-carboxylate
Step 1 of 2: phosphoribosylaminoimidazolesuccinocarboxamide synthase (EC 6.3.2.6). Genes: purC (FNX44_013205, A0A5P0YSE3)
  5-amino-1-(5-phospho-D-ribosyl)imidazole-4-carboxylate + L-aspartate + ATP = (2S)-2-[5-amino-1-(5-phospho-beta-D-ribosyl)imidazole-4-carboxamido]succinate + ADP + phosphate + 2 H(+) [RHEA:22628]
Step 2 of 2: adenylosuccinate lyase (EC 4.3.2.2). Genes: FNX44_004150 (A0A5P0YNS1)
  N(6)-(1,2-dicarboxyethyl)-AMP = fumarate + AMP [RHEA:16853]
  (2S)-2-[5-amino-1-(5-phospho-beta-D-ribosyl)imidazole-4-carboxamido]succinate = 5-amino-1-(5-phospho-beta-D-ribosyl)imidazole-4-carboxamide + fumarate [RHEA:23920]

Sub-pathway: formate from 10-formyl-5,6,7,8-tetrahydrofolate
Step 1 of 1: formyltetrahydrofolate deformylase (EC 3.5.1.10). Genes: purU (FNX44_007275, A0A5P0YT73)
  (6R)-10-formyltetrahydrofolate + H2O = (6S)-5,6,7,8-tetrahydrofolate + formate + H(+) [RHEA:19833]
